Organism: Shimazuella alba. Proteins placed by automatic annotation (unreviewed entries).

Sub-pathway: IMP from 5-formamido-1-(5-phospho-D-ribosyl)imidazole-4-carboxamide
Step 1 of 1: IMP cyclohydrolase (EC 3.5.4.10); phosphoribosylaminoimidazolecarboxamide formyltransferase (EC 2.1.2.3). Genes: purH (GSM42_18240, A0A6I4VVT1)
  IMP + H2O = 5-formamido-1-(5-phospho-D-ribosyl)imidazole-4-carboxamide [RHEA:18445]
  (6R)-10-formyltetrahydrofolate + 5-amino-1-(5-phospho-beta-D-ribosyl)imidazole-4-carboxamide = 5-formamido-1-(5-phospho-D-ribosyl)imidazole-4-carboxamide + (6S)-5,6,7,8-tetrahydrofolate [RHEA:22192]

Sub-pathway: N(1)-(5-phospho-D-ribosyl)glycinamide from 5-phospho-alpha-D-ribose 1-diphosphate
Step 1 of 2: amidophosphoribosyltransferase (EC 2.4.2.14). Genes: purF (GSM42_18255, A0A6I4W073)
  5-phospho-beta-D-ribosylamine + L-glutamate + diphosphate = 5-phospho-alpha-D-ribose 1-diphosphate + L-glutamine + H2O [RHEA:14905]
Step 2 of 2: phosphoribosylamine--glycine ligase (EC 6.3.4.13). Genes: purD (GSM42_18235, A0A6I4W0V8)
  5-phospho-beta-D-ribosylamine + glycine + ATP = N(1)-(5-phospho-beta-D-ribosyl)glycinamide + ADP + phosphate + H(+) [RHEA:17453]

Sub-pathway: N(2)-formyl-N(1)-(5-phospho-D-ribosyl)glycinamide from N(1)-(5-phospho-D-ribosyl)glycinamide (10-formyl THF route)
Step 1 of 1: phosphoribosylglycinamide formyltransferase 1 (EC 2.1.2.2). Genes: purN (GSM42_18245, A0A6I4VYN6)
  N(1)-(5-phospho-beta-D-ribosyl)glycinamide + (6R)-10-formyltetrahydrofolate = N(2)-formyl-N(1)-(5-phospho-beta-D-ribosyl)glycinamide + (6S)-5,6,7,8-tetrahydrofolate + H(+) [RHEA:15053]

Sub-pathway: 5-amino-1-(5-phospho-D-ribosyl)imidazole from N(2)-formyl-N(1)-(5-phospho-D-ribosyl)glycinamide
Step 1 of 2: phosphoribosylformylglycinamidine synthase (EC 6.3.5.3). Genes: purS (GSM42_18270, A0A6I4VXP0), purL (GSM42_18260, A0A6I4VY17)
  N(2)-formyl-N(1)-(5-phospho-beta-D-ribosyl)glycinamide + L-glutamine + ATP + H2O = 2-formamido-N(1)-(5-O-phospho-beta-D-ribosyl)acetamidine + L-glutamate + ADP + phosphate + H(+) [RHEA:17129]
Step 1 of 2: phosphoribosylformylglycinamidine synthase (EC 6.3.5.3); glutaminase (EC 3.5.1.2). Genes: purQ (GSM42_18265, A0A6I4W5N9)
  N(2)-formyl-N(1)-(5-phospho-beta-D-ribosyl)glycinamide + L-glutamine + ATP + H2O = 2-formamido-N(1)-(5-O-phospho-beta-D-ribosyl)acetamidine + L-glutamate + ADP + phosphate + H(+) [RHEA:17129]
  L-glutamine + H2O = L-glutamate + NH4(+) [RHEA:15889]
Step 2 of 2: phosphoribosylformylglycinamidine cyclo-ligase (EC 6.3.3.1). Genes: purM (GSM42_18250, A0A6I4VUW3)
  2-formamido-N(1)-(5-O-phospho-beta-D-ribosyl)acetamidine + ATP = 5-amino-1-(5-phospho-beta-D-ribosyl)imidazole + ADP + phosphate + H(+) [RHEA:23032]

Sub-pathway: 5-amino-1-(5-phospho-D-ribosyl)imidazole-4-carboxylate from 5-amino-1-(5-phospho-D-ribosyl)imidazole (N5-CAIR route)
Step 1 of 2: 5-(carboxyamino)imidazole ribonucleotide synthase (EC 6.3.4.18). Genes: purK (GSM42_18285, A0A6I4W0W4)
  5-amino-1-(5-phospho-beta-D-ribosyl)imidazole + hydrogencarbonate + ATP = 5-carboxyamino-1-(5-phospho-D-ribosyl)imidazole + ADP + phosphate + 2 H(+) [RHEA:19317]
Step 2 of 2: 5-(carboxyamino)imidazole ribonucleotide mutase (EC 5.4.99.18). Genes: purE (GSM42_18290, A0A6I4VVU3)
  5-carboxyamino-1-(5-phospho-D-ribosyl)imidazole + H(+) = 5-amino-1-(5-phospho-D-ribosyl)imidazole-4-carboxylate [RHEA:13193]

Sub-pathway: 5-amino-1-(5-phospho-D-ribosyl)imidazole-4-carboxamide from 5-amino-1-(5-phospho-D-ribosyl)imidazole-4-carboxylate
Step 1 of 2: phosphoribosylaminoimidazolesuccinocarboxamide synthase (EC 6.3.2.6). Genes: purC (GSM42_18275, A0A6I4W4C7)
  5-amino-1-(5-phospho-D-ribosyl)imidazole-4-carboxylate + L-aspartate + ATP = (2S)-2-[5-amino-1-(5-phospho-beta-D-ribosyl)imidazole-4-carboxamido]succinate + ADP + phosphate + 2 H(+) [RHEA:22628]
Step 2 of 2: adenylosuccinate lyase (EC 4.3.2.2). Genes: purB (GSM42_18280, A0A6I4W097)
  N(6)-(1,2-dicarboxyethyl)-AMP = fumarate + AMP [RHEA:16853]
  (2S)-2-[5-amino-1-(5-phospho-beta-D-ribosyl)imidazole-4-carboxamido]succinate = 5-amino-1-(5-phospho-beta-D-ribosyl)imidazole-4-carboxamide + fumarate [RHEA:23920]

Sub-pathway: formate from 10-formyl-5,6,7,8-tetrahydrofolate
Step 1 of 1: formyltetrahydrofolate deformylase (EC 3.5.1.10). Genes: purU (GSM42_10640, A0A6I4VT21)
  (6R)-10-formyltetrahydrofolate + H2O = (6S)-5,6,7,8-tetrahydrofolate + formate + H(+) [RHEA:19833]

Pathway: IMP biosynthesis via de novo pathway (purine metabolism) in Shimazuella alba.
